Pathway: Biosynthesis of various antibiotics - Actinoalloteichus hymeniacidonis
KEGG pathway ahm00998
Organism: Actinoalloteichus hymeniacidonis (Prokaryotes > Bacteria > Actinomycetota > Actinoalloteichus)
Genes are placed on KEGG's reference pathway by orthology. The organism may not use every step.
Class: Metabolism > Biosynthesis of other secondary metabolites

## Reactions
- Anthraniloyl-CoA => 2-Methylquinolin-4-ol. Anthraniloyl-CoA + 2 Malonyl-CoA <=> 2-Methylquinolin-4-ol + 3 CO2 + 3 CoA (R12049, EC 2.3.1.-). Catalysed by acyl carrier protein: TL08_05025, TL08_05680, TL08_06705, TL08_22220, TL08_24090.
- O-Phospho-L-serine => N-[(2S)-2-Amino-2-carboxyethyl]-L-glutamate. O-Phospho-L-serine + L-Glutamate <=> N-[(2S)-2-Amino-2-carboxyethyl]-L-glutamate + Orthophosphate (R11705, EC 2.5.1.140). Catalysed by N-(2-amino-2-carboxyethyl)-L-glutamate synthase: TL08_14910.
